Acetyl-CoA biosynthesis in Bythopirellula polymerisocia

Class: Metabolic intermediate biosynthesis. Proteins placed by automatic annotation (unreviewed entries).

Sub-pathway: acetyl-CoA from acetate
Step 1 of 2: acetate kinase (EC 2.7.2.1). Genes: ackA (Pla144_36660, A0A5C6CJM7), pduW (Pla144_12710, A0A5C6D3N5)
  acetate + ATP = acetyl phosphate + ADP [RHEA:11352]
